Pathway: Porphyrin metabolism - Drosophila ananassae
KEGG pathway dan00860
Organism: Drosophila ananassae (Eukaryotes > Animals > Insects > Diptera)
Derived from the reference map by orthology, which does not show that the pathway is active here.
Class: Metabolism > Metabolism of cofactors and vitamins

## Heme biosynthesis, animals and fungi, glycine => heme (module M00868, complete in this genome)
Step 1: Glycine => 5-Aminolevulinate. Succinyl-CoA + Glycine <=> 5-Aminolevulinate + CoA + CO2 (R00830, EC 2.3.1.37). Catalysed by 5-aminolevulinate synthase: Alas (6495729).
Step 2: 5-Aminolevulinate => Porphobilinogen. 2 5-Aminolevulinate <=> Porphobilinogen + 2 H2O (R00036, EC 4.2.1.24). Catalysed by porphobilinogen synthase: 6507618.
Step 3: Porphobilinogen => Hydroxymethylbilane. 4 Porphobilinogen + H2O <=> Hydroxymethylbilane + 4 Ammonia (R00084, EC 2.5.1.61). Catalysed by hydroxymethylbilane synthase: l(3)02640 (6507089).
Step 4: Hydroxymethylbilane => Uroporphyrinogen III. Hydroxymethylbilane <=> Uroporphyrinogen III + H2O (R03165, EC 4.2.1.75). Catalysed by uroporphyrinogen-III synthase: Uros2 (6501313), Uros1 (6501886).
Step 5: Uroporphyrinogen III => Coproporphyrinogen III. Uroporphyrinogen III <=> Coproporphyrinogen III + 4 CO2 (R03197, EC 4.1.1.37). Catalysed by uroporphyrinogen decarboxylase: Urod (6495326).
Step 6: Coproporphyrinogen III => Protoporphyrinogen IX. Coproporphyrinogen III + Oxygen <=> Protoporphyrinogen IX + 2 CO2 + 2 H2O (R03220, EC 1.3.3.3). Catalysed by coproporphyrinogen III oxidase: Coprox (6498247).
Step 7: Protoporphyrinogen IX => Protoporphyrin. Protoporphyrinogen IX + 3 Oxygen <=> Protoporphyrin + 3 Hydrogen peroxide (R03222, EC 1.3.3.4). Catalysed by protoporphyrinogen/coproporphyrinogen III oxidase: Ppox (6500540).
Step 8: Protoporphyrin => Heme. Protoporphyrin + Fe2+ <=> Heme + 2 H+ (R00310, EC 4.98.1.1). Catalysed by protoporphyrin/coproporphyrin ferrochelatase: FeCH (6500287).

## Heme biosynthesis, bacteria, glutamyl-tRNA => coproporphyrin III => heme (module M00926, partly present)
Step 1: L-Glutamyl-tRNA(Glu) => (S)-4-Amino-5-oxopentanoate. Reaction R04109. No gene is listed for this step.
Step 2: (S)-4-Amino-5-oxopentanoate => 5-Aminolevulinate. Reaction R02272. No gene is listed for this step.
Step 3: 5-Aminolevulinate => Porphobilinogen. Reaction R00036 (6507618), as in step 2 of module M00868.
Step 4: Porphobilinogen => Hydroxymethylbilane. Reaction R00084 (l(3)02640), as in step 3 of module M00868.
Step 5: Hydroxymethylbilane => Uroporphyrinogen III. Reaction R03165 (Uros2, Uros1), as in step 4 of module M00868.
Step 6: Uroporphyrinogen III => Coproporphyrinogen III. Reaction R03197 (Urod), as in step 5 of module M00868.
Step 7: Coproporphyrinogen III => Coproporphyrin III. Coproporphyrinogen III + 3 Oxygen <=> Coproporphyrin III + 3 Hydrogen peroxide (R04178, EC 1.3.3.15). Catalysed by protoporphyrinogen/coproporphyrinogen III oxidase: Ppox.
Step 8: Coproporphyrin III => Fe-coproporphyrin III. Fe-coproporphyrin III + 2 H+ <=> Coproporphyrin III + Fe2+ (R11329, EC 4.99.1.9). Catalysed by protoporphyrin/coproporphyrin ferrochelatase: FeCH.
Step 9: Fe-coproporphyrin III => Heme. Reaction R11522. No gene is listed for this step.

## Further reactions
  L-Glutamate => L-Glutamyl-tRNA(Glu). tRNA(Glu) + L-Glutamate + ATP <=> L-Glutamyl-tRNA(Glu) + Diphosphate + AMP (R05578, EC 6.1.1.17). Catalysed by glutamyl-tRNA synthetase: GluRS-m (6493084); bifunctional glutamyl/prolyl-tRNA synthetase: GluProRS (6500754).
  Uroporphyrinogen I => Coproporphyrinogen I. Uroporphyrinogen I <=> Coproporphyrinogen I + 4 CO2 (R04972, EC 4.1.1.37). Catalysed by uroporphyrinogen decarboxylase: Urod.
  Heme <=> Biliverdin + Fe2+. Heme + 3 [Reduced NADPH---hemoprotein reductase] + 3 Oxygen <=> Biliverdin + CO + Fe2+ + 3 [Oxidized NADPH---hemoprotein reductase] + 3 H2O (R00311, EC 1.14.14.18). Catalysed by heme oxygenase 2: Ho (6501165).
  Fe2+ => Fe3+. Oxygen + 4 Fe2+ + 4 H+ <=> 4 Fe3+ + 2 H2O (R00078, EC 1.16.3.1). Catalysed by ferritin heavy chain: Fer1HCH (6498982), Fer3HCH (6503564); frataxin: fh (6501892).
  Biliverdin => Bilirubin. Bilirubin + NAD+ <=> Biliverdin + NADH + H+ (R02391, EC 1.3.1.24). Catalysed by biliverdin reductase / flavin reductase: 6505836.
  Bilirubin => Bilirubin beta-diglucuronide. 2 UDP-glucuronate + Bilirubin <=> 2 UDP + Bilirubin beta-diglucuronide (R02389, EC 2.4.1.17). Catalysed by glucuronosyltransferase: Ugt316A1 (6493653), 6494972, 6494973, 6494974, Ugt301D1 (6497872), 6498178, 6498228.
  Bilirubin beta-diglucuronide => D-Urobilinogen. Bilirubin beta-diglucuronide + 2 H2O + 3 Reduced acceptor <=> D-Urobilinogen + 2 D-Glucuronate + 3 Acceptor (R04979, EC 3.2.1.31). Catalysed by beta-glucuronidase: 6494356.
  Biliverdin => Bilirubin. Bilirubin + NADP+ <=> Biliverdin + NADPH + H+ (R02393, EC 1.3.1.24). Catalysed by biliverdin reductase / flavin reductase: 6505836.
  Heme => Cytochrome c. Cytochrome c <=> Apocytochrome c + Heme (R02480, EC 4.4.1.17). Catalysed by cytochrome c heme-lyase: Cchl (6499741).
  Heme => Heme O. Heme + H2O + trans,trans-Farnesyl diphosphate <=> Heme O + Diphosphate (R07411, EC 2.5.1.141). Catalysed by heme o synthase: Cox10 (6498571).
  Heme O => Heme A. Heme O + H2O + 2 Acceptor <=> Heme A + 2 Reduced acceptor (R07412, EC 1.17.99.9). Catalysed by heme a synthase: 6494908.

## Modules complete in this genome
  Heme biosynthesis, animals and fungi, glycine => heme (M00868)
